A KEGG organism pathway
Organism: Shewanella eurypsychrophilus (Prokaryotes > Bacteria > other Gammaproteobacteria > Shewanella)
Genes are placed on KEGG's reference pathway by orthology. The organism may not use every step.

[Reactions]
Sulfatide => Galactosylceramide. Sulfatide + H2O <=> Galactosylceramide + Sulfate (R04856, EC 3.1.6.1). Catalysed by arylsulfatase: FM038_014580.
Lactosylceramide => Glucosylceramide. Lactosylceramide + H2O <=> Glucosylceramide + D-Galactose (R03355, EC 3.2.1.23). Catalysed by beta-galactosidase: FM038_003215.
Gangliotriaosylceramide-II3 sulfate => Lactosylceramide sulfate. Gangliotriaosylceramide-II3 sulfate + H2O <=> Lactosylceramide sulfate + N-Acetyl-D-galactosamine (R12963, EC 3.2.1.52). Catalysed by hexosaminidase: FM038_006255.
Globoside => alpha-D-Galactosyl-(1->4)-beta-D-galactosyl-(1->4)-beta-D-glucosyl-(1<->1)-ceramide. alpha-D-Galactosyl-(1->4)-beta-D-galactosyl-(1->4)-beta-D-glucosyl-(1<->1)-ceramide + N-Acetyl-D-galactosamine <=> Globoside + H2O (R04184, EC 3.2.1.52). Catalysed by hexosaminidase: FM038_006255.
N-Acetyl-D-galactosaminyl-(N-acetylneuraminyl)-D-galactosyl-D-glucosylceramide => GM3. N-Acetyl-D-galactosaminyl-(N-acetylneuraminyl)-D-galactosyl-D-glucosylceramide + H2O <=> GM3 + N-Acetyl-D-galactosamine (R04586, EC 3.2.1.52). Catalysed by hexosaminidase: FM038_006255.
GA2 => Lactosylceramide. GA2 + H2O <=> Lactosylceramide + N-Acetyl-D-galactosamine (R03492, EC 3.2.1.52). Catalysed by hexosaminidase: FM038_006255.

Name of this pathway: Sphingolipid metabolism - Shewanella eurypsychrophilus
KEGG pathway seur00600
Class: Metabolism > Lipid metabolism
